# KIAA0408
Organism: Homo sapiens
Evidence: text mining, prediction, high-throughput screens or automatic expansion of pathway diagrams; not curated as such by hand
Identifier: Q6ZU52
Protein name: Uncharacterized protein KIAA0408

Text-mined or predicted regulation:
- Transcription factors without a cited paper, each regulates transcription of KIAA0408: CEBPA, CTCF, FOS, FOXA1, GATA3, STAT1 [PAZAR, DoRothEA confidence D]